Multi-process regulation > TOR (Target Of Rapamycin) signalling > TORC complex > regulatory component RAPTOR
Oropetium thomaeum, MapMan bin assignment (PLAZA 5.0)

Identifier: 27.10.1.2
Parent bin: Multi-process regulation > TOR (Target Of Rapamycin) signalling > TORC complex

Genes assigned to this bin (1):
- Ot_Chr2_gn32819
